DTTP biosynthesis in Pontibacter virosus

Class: Pyrimidine metabolism. Proteins placed by automatic annotation (unreviewed entries).

Member: thymidylate synthase (EC 2.1.1.45). Genes: thyA (C8E01_11556, A0A2U1AQL9)
  dUMP + (6R)-5,10-methylene-5,6,7,8-tetrahydrofolate = 7,8-dihydrofolate + dTMP [RHEA:12104]
